MapMan bin: DNA damage response > DNA-protein crosslink (DPC) repair > protein component peptidase (WSS1a)
Species: Hordeum vulgare
Database: MapMan bin assignment (PLAZA 5.0)
Identifier: 14.10.2
Parent bin: DNA damage response > DNA-protein crosslink (DPC) repair

Genes assigned to this bin (1):
- Horvu_MOREX_7H01G175000
